Amino acid metabolism > biosynthesis > aspartate family > aspartate-derived amino acids > methionine > S-methylmethionine cycle > homocysteine S-methyltransferase
Carica papaya, MapMan bin assignment (PLAZA 5.0)

Identifier: 4.1.2.2.6.3.1
Parent bin: Amino acid metabolism > biosynthesis > aspartate family > aspartate-derived amino acids > methionine > S-methylmethionine cycle

Genes assigned to this bin (3):
- Cpa.g.sc58.63
- Cpa.g.sc19.28
- Cpa.g.sc34.94
